# methadone pharmacodynamics pathway

Organism: Ictidomys tridecemlineatus
Source: Rat Genome Database Pathway Ontology annotations
Evidence codes: ISO sequence orthology

The pathway of methadone-target interaction and of the biochemical or physiological responses to drug. Methadone binds the mu-opioid receptor of sensory neurons triggering downstream cascades that activate potassium channels while inactivating calcium channels. Genetic variations can cause differences in the response of the organism to the drug.

Genes annotated directly: ISO from SMPDB (31):
Atp1b1, Atp1a3, LOC101966280, Chrna4, Scn1b, Grin2a, LOC101961588, Fxyd2, Grin1, Scn10a, Atp1a1, Atp1b4, Adra1a, Cacna2d2, Slc6a3, Pcsk2, Pomc, Slc6a4, Atp1b3, Slc6a2, LOC101966570, Cacnb1, Htr1a, Grin3a, Cacna1a,
Drd1, Kcnd2, Kcnip2, Chrnb2, Atp1b2, Oprm1

Identifier: PW:0001941
Parent terms: is a methadone drug pathway
